# Araip.JE9JZ targets

Organism: Arachis ipaensis
Source: PlantRegMap
Method: promoter motif matches that lie in conserved elements or pass the FunTFBS conservation filter

Targets with a functional binding site (FunTFBS) (20):
Araip.II5DM, Araip.YNX4D, Araip.4KW8X, Araip.Y3ZQS, Araip.XD91V, Araip.2NV9I, Araip.5W4YQ, Araip.DJT6S, Araip.G5T2B, Araip.IN9HY, Araip.GZD9C, Araip.5M5DL, Araip.BB0SK, Araip.SBC61, Araip.I20BV, Araip.21ZIL, Araip.3CD1U, Araip.0W42P, Araip.43P31, Araip.DND0B

Targets with a motif in a conserved element (158):
Araip.063PQ, Araip.08AXN, Araip.10Z28, Araip.116UB, Araip.153KR, Araip.17FMZ, Araip.1SE6K, Araip.1U2N4, Araip.2404G, Araip.2F21P, Araip.2G0E8, Araip.2NY0M, Araip.2U4CZ, Araip.2W29K, Araip.3QQ7J, Araip.4L7DW, Araip.4TH2S, Araip.51F2R, Araip.53FN2, Araip.5L5MV, Araip.5VQ6B, Araip.63PMR, Araip.67BDE, Araip.68E3W, Araip.6N0Z9,
Araip.72AWG, Araip.73E4Y, Araip.76A0M, Araip.8ET49, Araip.8HV23, Araip.8RW51, Araip.8WB17, Araip.95VTL, Araip.9BY7Y, Araip.9JG3Y, Araip.9T36C, Araip.9V46Z, Araip.A0RPX, Araip.A288C, Araip.A28TV, Araip.A58HV, Araip.A595A, Araip.ACF2M, Araip.B0RQS, Araip.B110E, Araip.BF05V, Araip.BHM77, Araip.BHQ3P, Araip.BN4UN, Araip.BR3NQ,
Araip.BTF60, Araip.BX1EY, Araip.BXK4L, Araip.C26DA, Araip.CAS5B, Araip.CN7HI, Araip.D0TT7, Araip.D3BJQ, Araip.D3XQ7, Araip.D4XJ8, Araip.D5298, Araip.D723S, Araip.D92AK, Araip.DA2I4, Araip.DE4JR, Araip.ENC4H, Araip.ER0G1, Araip.EXM8R, Araip.F2VI6, Araip.F7V65, Araip.FGX0V, Araip.FH6AP, Araip.GG6QM, Araip.GR4Q0, Araip.GYY1Z,
Araip.H25EC, Araip.HQT73, Araip.I0N5I, Araip.I6NSD, Araip.IPI3A, Araip.IQ7SY, Araip.J2I9F, Araip.JCC5Q, Araip.JWF3E, Araip.K2L51, Araip.K54B1, Araip.KTV0I, Araip.L9GIV, Araip.LD17Y, Araip.LJK6I, Araip.LM9A4, Araip.LVV0R, Araip.LZ3ZJ, Araip.M6AM0, Araip.M81B9, Araip.MDG2Y, Araip.N1PSJ, Araip.N5YD6, Araip.NCE8R, Araip.NH28H,
Araip.NL5F4, Araip.NMC2P, Araip.NN2A9, Araip.NVY07, Araip.P42EJ, Araip.P57UA, Araip.P5QDE, Araip.P89J0, Araip.P8LNH, Araip.PNR1L, Araip.PW8Q1, Araip.Q76UC, Araip.QE0LQ, Araip.QRM5F, Araip.QRT3N, Araip.QWX6D, Araip.QYN1Q, Araip.R4MDA, Araip.RNC4U, Araip.RP0ET, Araip.RR8Z5, Araip.RSM1K, Araip.RYA49, Araip.SR2FY, Araip.TLL5M,
Araip.U29VB, Araip.U3B75, Araip.U4ENQ, Araip.U9P84, Araip.UN99M, Araip.UR5GQ, Araip.USY3M, Araip.V0S9Z, Araip.V4I5J, Araip.V8K0J, Araip.VJ1WN, Araip.VRW97, Araip.VZ95E, Araip.W0LDZ, Araip.W10FE, Araip.W5PJ7, Araip.WP65K, Araip.XI230, Araip.XJC3R, Araip.XL37A, Araip.XT3NR, Araip.XTZ68, Araip.XZE7W, Araip.Y51YY, Araip.Y64WM,
Araip.Y6HJP, Araip.Y99KD, Araip.Y9BTG, Araip.YKW8W, Araip.Z28N2, Araip.Z6W66, Araip.ZB5LG, Araip.ZCG80
